A KEGG organism pathway
Organism: Corynebacterium tuberculostearicum (Prokaryotes > Bacteria > Actinomycetota > Corynebacterium)
The steps and any description are KEGG's general ones. This genome's genes are matched to them by orthology.

Reactions:
* Trinitrotoluene => 4-Hydroxylamino-2,6-dinitrotoluene. Trinitrotoluene + 2 NADPH + 2 H+ <=> 4-Hydroxylamino-2,6-dinitrotoluene + 2 NADP+ + H2O (R08014, EC 1.-.-.-). Catalysed by N-ethylmaleimide reductase: I6I74_01835.
* Trinitrotoluene => 4-Hydroxylamino-2,6-dinitrotoluene. Trinitrotoluene + 2 NADH + 2 H+ <=> 4-Hydroxylamino-2,6-dinitrotoluene + 2 NAD+ + H2O (R08017, EC 1.-.-.-). Catalysed by N-ethylmaleimide reductase: I6I74_01835.
* Trinitrotoluene => 2-Hydroxylamino-4,6-dinitrotoluene. Trinitrotoluene + 2 NADH + 2 H+ <=> 2-Hydroxylamino-4,6-dinitrotoluene + 2 NAD+ + H2O (R08042, EC 1.-.-.-). Catalysed by N-ethylmaleimide reductase: I6I74_01835.

Name of this pathway: Nitrotoluene degradation - Corynebacterium tuberculostearicum
KEGG pathway ctub00633
Class: Metabolism > Xenobiotics biodegradation and metabolism
